# Solute transport > carrier-mediated transport > MFS superfamily > iron-regulated metal cation transporter (FPN)

Organism: Cardamine hirsuta
Source: MapMan bin assignment (PLAZA 5.0)

Genes assigned to this bin (3):
- CARHR133140
- CARHR209750
- CARHR186710

Identifier: 24.2.2.13
Parent bin: Solute transport > carrier-mediated transport > MFS superfamily
